# Phytohormone action > brassinosteroid > perception and signal transduction > receptor complex > receptor kinase inhibitor (BKI)

Organism: Pisum sativum
Source: MapMan bin assignment (PLAZA 5.0)

Genes assigned to this bin (1):
- Psat6g012120

Identifier: 11.3.2.1.3
Parent bin: Phytohormone action > brassinosteroid > perception and signal transduction > receptor complex
